One subsystem of EMBL GEMs Acinetobacter soli GFJ2, a genome-scale metabolic model of Acinetobacter soli GFJ2: 13 reactions and 17 genes.
The model file names no subsystems; reactions are grouped by the subsystem or pathway that their identifiers have in BiGG, VMH, KEGG or MetaCyc, so a group may be only a fragment of its pathway.

- CoA + S Succinyldihydrolipoamide → Succinyl-CoA + Dihydrolipoamide in the cytosol. Oxoglutarate dehydrogenase (dihydrolipoamide S-succinyltransferase) (EC 2.3.1.61), encoded by odhB [WP_004940933_1].
- ATP + CoA + Succinate ⇌ ADP + Phosphate + Succinyl-CoA in the cytosol. Succinyl-CoA synthetase (ADP-forming) (EC 6.2.1.5), encoded by sucD [WP_004940921_1] and sucC [WP_004940924_1].
- Fumarate + H2O ⇌ L-Malate in the cytosol. Fumarase (EC 4.2.1.2), encoded by WP_004943712.1 or WP_076032521.1.
- L-Malate + NAD+ ⇌ H+ + NADH + Oxaloacetate in the cytosol. Malate dehydrogenase (EC 1.1.1.37), encoded by KCV09_RS14155 [WP_004934651_1].
- Acetyl-CoA + H2O + Oxaloacetate → Citrate + CoA + H+ in the cytosol. Citrate synthase (EC 2.3.3.3), encoded by gltA [WP_004940950_1].
- Citrate ⇌ Isocitrate in the cytosol. Aconitase (EC 4.2.1.3), encoded by WP_076032164.1 or WP_076033039.1.
- Cis-Aconitate + H2O ⇌ Isocitrate in the cytosol. Aconitase (half-reaction B, Isocitrate hydro-lyase) (EC 4.2.1.3), encoded by WP_076032164.1 or WP_076033039.1.
- Isocitrate + NADP+ ⇌ 2-Oxoglutarate + CO2 + NADPH in the cytosol. Isocitrate dehydrogenase (NADP) (EC 1.1.1.42), encoded by KCV09_RS01895 [WP_004946371_1].
- 2-Oxoglutarate + CoA + NAD+ → CO2 + NADH + Succinyl-CoA in the cytosol. 2-Oxogluterate dehydrogenase (EC 2.3.1.61), encoded by lpdA [WP_004940928_1] and odhB [WP_004940933_1] and KCV09_RS08230 [WP_004943169_1].
- Citrate ⇌ Cis-Aconitate + H2O in the cytosol. Aconitase (half-reaction A, Citrate hydro-lyase) (EC 4.2.1.3), encoded by WP_076032164.1 or WP_076033039.1.
- L-Malate + Ubiquinone-8 → Oxaloacetate + Ubiquinol-8 in the cytosol. Malate dehydrogenase (ubiquinone 8 as acceptor), encoded by mqo [WP_004935935_1].
- L-Malate + Menaquinone 8 → Menaquinol 8 + Oxaloacetate in the cytosol. Malate dehydrogenase (menaquinone 8 as acceptor), encoded by mqo [WP_004935935_1].
- FADH2 + Fumarate → FAD + Succinate in the cytosol. Succinate dehydrogenase (EC 1.3.5.1), encoded by KCV09_RS08235 [WP_004940938_1] and sdhA [WP_004940941_1] and sdhD [WP_004940945_1] and WP_004940947.1.

Subsystem: Citric Acid Cycle